Polypeptide chain elongation in Betta splendens

Class: Protein biosynthesis. Proteins placed by automatic annotation (unreviewed entries).

Member: protein-synthesizing GTPase (EC 3.6.5.3). Genes: gfm1 (A0A6P7P7G4)
  GTP + H2O = GDP + phosphate + H(+) [RHEA:19669]
